CDP-diacylglycerol degradation in Endobacter medicaginis

Class: Phospholipid metabolism. Proteins placed by automatic annotation (unreviewed entries).

Sub-pathway: phosphatidate from CDP-diacylglycerol
Step 1 of 1: CDP-diacylglycerol diphosphatase (EC 3.6.1.26). Genes: FHR90_000313 (A0A839URX9)
  a CDP-1,2-diacyl-sn-glycerol + H2O = a 1,2-diacyl-sn-glycero-3-phosphate + CMP + 2 H(+) [RHEA:15221]
